Organism: Actinomycetospora succinea. Proteins placed by automatic annotation (unreviewed entries).

Sub-pathway: CO(2) and NH(3) from urea (urease route)
Step 1 of 1: urease (EC 3.5.1.5). Genes: ureC (EV188_11255, A0A4R6UR77), EV188_11254 (A0A4R6UW69)
  urea + 2 H2O + H(+) = hydrogencarbonate + 2 NH4(+) [RHEA:20557]

Pathway: urea degradation (nitrogen metabolism) in Actinomycetospora succinea.
